MapMan bin: Secondary metabolism > terpenoids > mevalonate pathway > 3-hydroxy-3-methylglutaryl-CoA synthase
Species: Lupinus albus
Database: MapMan bin assignment (PLAZA 5.0)
Identifier: 9.1.1.2
Parent bin: Secondary metabolism > terpenoids > mevalonate pathway

Genes assigned to this bin (2):
- Lalb_Chr09g0333151
- Lalb_Chr05g0225141
